(R)-pantothenate biosynthesis in Anaplasma centrale str. Israel

Class: Cofactor biosynthesis. Proteins placed by automatic annotation (unreviewed entries).

Sub-pathway: (R)-pantoate from 3-methyl-2-oxobutanoate
Step 1 of 2: 3-methyl-2-oxobutanoate hydroxymethyltransferase (EC 2.1.2.11). Genes: panB (ACIS_01133, D1ASZ5)
  (6R)-5,10-methylene-5,6,7,8-tetrahydrofolate + 3-methyl-2-oxobutanoate + H2O = 2-dehydropantoate + (6S)-5,6,7,8-tetrahydrofolate [RHEA:11824]

Sub-pathway: (R)-pantothenate from (R)-pantoate and beta-alanine
Step 1 of 1: pantoate--beta-alanine ligase (AMP-forming) (EC 6.3.2.1). Genes: panC (ACIS_00273, D1ATR5)
  (R)-pantoate + beta-alanine + ATP = (R)-pantothenate + AMP + diphosphate + H(+) [RHEA:10912]
